Spermidine biosynthesis in Streptomyces tirandamycinicus

Class: Amine and polyamine biosynthesis. Proteins placed by automatic annotation (unreviewed entries).

Sub-pathway: spermidine from putrescine
Step 1 of 1: spermidine synthase (EC 2.5.1.16). Genes: speE (DDW44_05415, A0A2S1SPH7)
  S-adenosyl 3-(methylsulfanyl)propylamine + putrescine = S-methyl-5'-thioadenosine + spermidine + H(+) [RHEA:12721]
